Pectin degradation in Sphingobacterium lactis

Class: Glycan metabolism. Proteins placed by automatic annotation (unreviewed entries).

Sub-pathway: 2-dehydro-3-deoxy-D-gluconate from pectin
Step 1 of 5: pectinesterase (EC 3.1.1.11). Genes: SAMN05421877_11358 (A0A1H6C4U4)
  [(1->4)-alpha-D-galacturonosyl methyl ester](n) + n H2O = [(1->4)-alpha-D-galacturonosyl](n) + n methanol + n H(+) [RHEA:22380]
Step 4 of 5: 5-dehydro-4-deoxy-D-glucuronate isomerase (EC 5.3.1.17). Genes: kduI (SAMN05421877_102287, A0A1H5UIH8)
  5-dehydro-4-deoxy-D-glucuronate = 3-deoxy-D-glycero-2,5-hexodiulosonate [RHEA:23896]
